Lipoprotein biosynthesis (signal peptide cleavage) in Thiorhodococcus drewsii AZ1

Class: Protein modification. Proteins placed by automatic annotation (unreviewed entries).

Other members. Genes: lspA (ThidrDRAFT_0357, G2DWG8)
